# Multi-process regulation > UPR (Unfolded Protein Response) signalling > S1P/S2P-bZIP17/28 pathway > transcription factor (bZIP17/28)

Organism: Trifolium pratense
Source: MapMan bin assignment (PLAZA 5.0)

Genes assigned to this bin (1):
- TPR.G22687

Identifier: 27.11.2.3
Parent bin: Multi-process regulation > UPR (Unfolded Protein Response) signalling > S1P/S2P-bZIP17/28 pathway
